EMBL GEMs Dyadobacter crusticola DSM 16708: Alternate Carbon Metabolism
Organism: Dyadobacter crusticola DSM 16708
106 reactions and 87 genes.
The model file names no subsystems; reactions are grouped by the subsystem or pathway that their identifiers have in BiGG, VMH, KEGG or MetaCyc, so a group may be only a fragment of its pathway.

1. S-Propane-1,2-diol facilitated transport
   (S)-Propane-1,2-diol [extracellular space] <-> (S)-Propane-1,2-diol [cytosol]

2. 2-dehydro-D-gluconate reductase (NADH)
   H+ + Nicotinamide adenine dinucleotide - reduced + 2-Dehydro-D-gluconate -> D-Gluconate + Nicotinamide adenine dinucleotide  (cytosol)
   Genes: WP_031529386.1

3. 5-dehydro-D-gluconate reductase, EC 1.1.1.69
   5-Dehydro-D-gluconate + H+ + Nicotinamide adenine dinucleotide phosphate - reduced <-> D-Gluconate + Nicotinamide adenine dinucleotide phosphate  (cytosol)
   Genes: WP_031528783.1

4. Gluconokinase, EC 2.7.1.12
   ATP + D-Gluconate -> 6-Phospho-D-gluconate + ADP + H+  (cytosol)
   Genes: WP_031526042.1

5. 2-dehydro-D-gluconate reductase (NADPH), EC 1.1.1.215
   H+ + Nicotinamide adenine dinucleotide phosphate - reduced + 2-Dehydro-D-gluconate -> D-Gluconate + Nicotinamide adenine dinucleotide phosphate  (cytosol)
   Genes: WP_031529386.1

6. Arabinose-5-phosphate isomerase, EC 5.3.1.13
   D-Ribulose 5-phosphate <-> D-Arabinose 5-phosphate  (cytosol)
   Genes: WP_031528418.1

7. Alpha-amylase
   1,4-alpha-D-glucan -> Maltohexaose  (cytosol)
   Genes: WP_031529945.1

8. Amylomaltase (maltohexaose), EC 2.4.1.25
   Maltose + Maltohexaose -> D-Glucose + Maltoheptaose  (cytosol)
   Genes: WP_031527353.1

9. Xylose isomerase, EC 5.3.1.5
   D-Glucose <-> D-Fructose  (cytosol)
   Genes: WP_031526178.1

10. Hexokinase (D-fructose:ATP), EC 2.7.1.4
   ATP + D-Fructose -> ADP + D-Fructose 6-phosphate + H+  (cytosol)
   Genes: WP_031527541.1

11. D-fructose 6-phosphate phosphatase
   D-Fructose 6-phosphate + H2O -> D-Fructose + Phosphate  (cytosol)
   Genes: WP_031529356.1

12. Mannose-6-phosphate isomerase, EC 5.3.1.8
   D-Mannose 6-phosphate <-> D-Fructose 6-phosphate  (cytosol)
   Genes: WP_031530005.1

13. Maltodextrin glucosidase (maltoheptaose), EC 3.2.1.20
   H2O + Maltoheptaose -> D-Glucose + Maltohexaose  (cytosol)
   Genes: WP_031529930.1 or WP_051663957.1

14. Maltodextrin glucosidase (maltohexaose), EC 3.2.1.20
   H2O + Maltohexaose -> D-Glucose + Maltopentaose  (cytosol)
   Genes: WP_031529930.1 or WP_051663957.1

15. Amylomaltase (maltopentaose), EC 2.4.1.25
   Maltose + Maltopentaose -> D-Glucose + Maltohexaose  (cytosol)
   Genes: WP_031527353.1

16. Maltooligosyltrehalose synthase (maltohexaose)
   Maltohexaose -> Maltotetraosyltrehalose  (cytosol)
   Genes: WP_031527353.1

17. Maltooligosyltrehalose trehalohydrolase (maltotetraosyltrehalose)
   H2O + Maltotetraosyltrehalose -> Maltotetraose + Trehalose  (cytosol)
   Genes: WP_031527112.1

18. Amylomaltase (maltotetraose), EC 2.4.1.25
   Maltose + Maltotetraose -> D-Glucose + Maltopentaose  (cytosol)
   Genes: WP_031527353.1

19. Maltodextrin glucosidase (maltopentaose), EC 3.2.1.74
   H2O + Maltopentaose -> D-Glucose + Maltotetraose  (cytosol)
   Genes: WP_031529930.1 or WP_051663957.1

20. Maltodextrin glucosidase (maltotetraose)
   H2O + Maltotetraose -> D-Glucose + Maltotriose  (cytosol)
   Genes: WP_031529930.1 or WP_051663957.1

21. Amylomaltase (maltotriose), EC 2.4.1.25
   Maltose + Maltotriose -> D-Glucose + Maltotetraose  (cytosol)
   Genes: WP_031527353.1

22. Maltooligosyltrehalose synthase (maltotetraose)
   Maltotetraose -> Maltosyltrehalose  (cytosol)
   Genes: WP_031527353.1

23. Maltooligosyltrehalose trehalohydrolase (maltosyltrehalose)
   H2O + Maltosyltrehalose -> Maltose + Trehalose  (cytosol)
   Genes: WP_031527112.1

24. Maltose trehalose isomerase, EC 5.4.99.16
   Trehalose <-> Maltose  (cytosol)
   Genes: WP_031527357.1 or WP_084165690.1

25. Alpha,alpha-trehalase, EC 3.2.1.28
   H2O + Trehalose -> 2 D-Glucose  (cytosol)
   Genes: WP_084165651.1

26. Maltodextrin glucosidase (maltotriose), EC 3.2.1.20
   H2O + Maltotriose -> D-Glucose + Maltose  (cytosol)
   Genes: WP_031529930.1 or WP_051663957.1

27. Maltooligosyltrehalose synthase (maltopentaose)
   Maltopentaose -> Maltotriosyltrehalose  (cytosol)
   Genes: WP_031527353.1

28. Maltooligosyltrehalose trehalohydrolase (maltotriosyltrehalose)
   H2O + Maltotriosyltrehalose -> Maltotriose + Trehalose  (cytosol)
   Genes: WP_031527112.1

29. Maltooligosyltrehalose synthase (maltoheptaose)
   Maltoheptaose -> Maltopentaosyltrehalose  (cytosol)
   Genes: WP_031527353.1

30. Maltooligosyltrehalose trehalohydrolase (maltopentaosyltrehalose)
   H2O + Maltopentaosyltrehalose -> Maltopentaose + Trehalose  (cytosol)
   Genes: WP_031527112.1

31. N-acetylmuramate 6-phosphate hydrolase, EC 4.2.1.126
   N-acetylmuramate 6-phosphate + H2O -> N-Acetyl-D-glucosamine 6-phosphate + D-Lactate  (cytosol)
   Genes: WP_031528445.1

32. N-acetylglucosamine-6-phosphate deacetylase, EC 3.5.1.25
   N-Acetyl-D-glucosamine 6-phosphate + H2O -> Acetate + D-Glucosamine 6-phosphate  (cytosol)
   Genes: WP_031526914.1 or WP_031528616.1

33. Glucosamine-6-phosphate deaminase, EC 3.5.99.6
   D-Glucosamine 6-phosphate + H2O -> D-Fructose 6-phosphate + Ammonium  (cytosol)
   Genes: WP_031528617.1 or WP_031529708.1

34. N-acetylmannosamine 6-phosphate epimerase, EC 5.1.3.9
   N-Acetyl-D-mannosamine 6-phosphate <-> N-Acetyl-D-glucosamine 6-phosphate  (cytosol)

35. N-Acetylneuraminate lyase, EC 4.1.3.3
   N-Acetylneuraminate -> N-Acetyl-D-mannosamine + Pyruvate  (cytosol)

36. N-acetyl-D-mannosamine kinase, EC 2.7.1.60
   N-Acetyl-D-mannosamine + ATP -> N-Acetyl-D-mannosamine 6-phosphate + ADP + H+  (cytosol)

37. 2-dehydro-3-deoxy-6-phosphogalactonate aldolase, EC 4.1.2.55
   2-Dehydro-3-deoxy-D-galactonate 6-phosphate <-> Glyceraldehyde 3-phosphate + Pyruvate  (cytosol)

38. Tagatose-bisphosphate aldolase, EC 4.1.2.40
   D-Tagatose 1,6-biphosphate <-> Dihydroxyacetone phosphate + Glyceraldehyde 3-phosphate  (cytosol)

39. Alkaline phosphatase, EC 3.1.3.2
   Dihydroxyacetone phosphate + H2O -> Dihydroxyacetone + Phosphate  (cytosol)
   Genes: WP_031530159.1 or WP_031530338.1

40. Glycerol-3-phosphate dehydrogenase (NADP), EC 1.1.1.94
   Glycerol 3-phosphate + Nicotinamide adenine dinucleotide phosphate <-> Dihydroxyacetone phosphate + H+ + Nicotinamide adenine dinucleotide phosphate - reduced  (cytosol)
   Genes: WP_031529345.1

41. Rhamnulose-1-phosphate aldolase, EC 4.1.2.19
   L-Rhamnulose 1-phosphate <-> Dihydroxyacetone phosphate + L-Lactaldehyde  (cytosol)

42. Lactaldehyde dehydrogenase, EC 1.2.1.22
   H2O + L-Lactaldehyde + Nicotinamide adenine dinucleotide -> 2 H+ + L-Lactate + Nicotinamide adenine dinucleotide - reduced  (cytosol)

43. Methylisocitrate lyase, EC 4.1.3.30
   Methylisocitrate <-> Pyruvate + Succinate  (cytosol)

44. Altronate hydrolase, EC 4.2.1.7
   D-Altronate -> 2-Dehydro-3-deoxy-D-gluconate + H2O  (cytosol)
   Genes: WP_031527562.1

45. 2-dehydro-3-deoxygluconokinase, EC 2.7.1.45
   2-Dehydro-3-deoxy-D-gluconate + ATP -> 2-Dehydro-3-deoxy-D-gluconate 6-phosphate + ADP + H+  (cytosol)
   Genes: WP_031528888.1 or WP_031530233.1

46. L-fucose isomerase, EC 5.3.1.3
   D Arabinose <-> D-Ribulose  (cytosol)
   Genes: WP_031530468.1

47. L-arabinose isomerase, EC 5.3.1.4
   L-Arabinose <-> L-Ribulose  (cytosol)
   Genes: WP_031529256.1

48. L-ribulokinase (L-ribulose), EC 2.7.1.16
   ATP + L-Ribulose -> ADP + H+ + L-Ribulose 5-phosphate  (cytosol)
   Genes: WP_031529257.1

49. L-ribulose-phosphate 4-epimerase, EC 5.1.3.4
   L-Ribulose 5-phosphate <-> D-Xylulose 5-phosphate  (cytosol)
   Genes: WP_031529255.1

50. Arginine deiminase, EC 3.5.3.6
   L-Arginine + H2O -> L-Citrulline + Ammonium  (cytosol)
   Genes: WP_031527601.1

51. 3,5-cyclic-nucleotide phosphodiesterase
   H2O + Cyclic diguanosine monophosphate -> H+ + 5-Phosphoguanylyl(3->5)guanosine  (cytosol)
   Genes: WP_031527139.1 or WP_031529248.1 or WP_035333113.1 or WP_084165698.1

52. Cytidine hydrolase, EC 3.2.2.8
   Cytidine + H2O -> Cytosine + D-Ribose  (cytosol)
   Genes: WP_031530123.1

53. Ribokinase, EC 2.7.1.15
   ATP + D-Ribose -> ADP + H+ + Alpha-D-Ribose 5-phosphate  (cytosol)
   Genes: WP_031526549.1 or WP_031526687.1

54. Ribose 5-phosphate phosphatase
   H2O + Alpha-D-Ribose 5-phosphate -> Phosphate + D-Ribose  (cytosol)
   Genes: WP_031529356.1

55. Deoxyribokinase, EC 2.7.1.15
   ATP + Deoxyribose -> 2-Deoxy-D-ribose 5-phosphate + ADP + H+  (cytosol)
   Genes: WP_031526687.1

56. Deoxyribose-phosphate aldolase, EC 4.1.2.4
   2-Deoxy-D-ribose 5-phosphate -> Acetaldehyde + Glyceraldehyde 3-phosphate  (cytosol)
   Genes: WP_031529731.1

57. Aldehyde dehydrogenase (acetaldehyde, NAD), EC 1.2.1.5
   Acetaldehyde + H2O + Nicotinamide adenine dinucleotide -> Acetate + 2 H+ + Nicotinamide adenine dinucleotide - reduced  (cytosol)
   Genes: WP_031525673.1 or WP_031526678.1 or WP_035332992.1

58. Galactonate dehydratase, EC 4.2.1.6
   D-Galactonate -> 2-Dehydro-3-deoxy-D-galactonate + H2O  (cytosol)
   Genes: WP_031527464.1

59. 2-dehydro-3-deoxygalactonokinase, EC 2.7.1.58
   2-Dehydro-3-deoxy-D-galactonate + ATP -> 2-Dehydro-3-deoxy-D-galactonate 6-phosphate + ADP + H+  (cytosol)

60. A-galactosidase (melibiose), EC 3.2.1.22
   H2O + Melibiose -> D-Galactose + D-Glucose  (cytosol)
   Genes: WP_031529930.1

61. Galactokinase, EC 2.7.1.6
   ATP + D-Galactose <-> ADP + Alpha-D-Galactose 1-phosphate + H+  (cytosol)
   Genes: WP_031526270.1 or WP_031527051.1 or WP_031529051.1 or WP_031529385.1

62. UDPglucose--hexose-1-phosphate uridylyltransferase, EC 2.7.7.12
   Alpha-D-Galactose 1-phosphate + UDPglucose <-> D-Glucose 1-phosphate + UDPgalactose  (cytosol)

63. Phosphoglucomutase, EC 5.4.2.5
   D-Glucose 1-phosphate <-> D-Glucose 6-phosphate  (cytosol)
   Genes: WP_031528724.1 or WP_031530434.1 or WP_031530623.1

64. UDPglucose 4-epimerase, EC 5.1.3.2
   UDPglucose <-> UDPgalactose  (cytosol)
   Genes: WP_031527825.1 or WP_031528501.1 or WP_031528694.1 or WP_031530391.1 or WP_031530444.1

65. Glucuronate isomerase (D-glucuronate), EC 5.3.1.12
   D-Glucuronate <-> D-Fructuronate  (cytosol)
   Genes: WP_031528889.1

66. Mannonate oxidoreductase, EC 1.1.1.57
   D-Mannonate + Nicotinamide adenine dinucleotide <-> D-Fructuronate + H+ + Nicotinamide adenine dinucleotide - reduced  (cytosol)

67. Glucuronate isomerase (D-galacturonate), EC 5.3.1.12
   D-Galacturonate <-> D-Tagaturonate  (cytosol)
   Genes: WP_031528889.1

68. Tagaturonate reductase, EC 1.1.1.58
   D-Altronate + Nicotinamide adenine dinucleotide <-> H+ + Nicotinamide adenine dinucleotide - reduced + D-Tagaturonate  (cytosol)
   Genes: WP_031529365.1

69. Hydroxypyruvate isomerase, EC 5.3.1.22
   Hydroxypyruvate <-> 2-Hydroxy-3-oxopropanoate  (cytosol)
   Genes: WP_031528788.1 or WP_031530574.1

70. Hydroxypyruvate reductase (NADH), EC 1.1.1.81
   H+ + Hydroxypyruvate + Nicotinamide adenine dinucleotide - reduced -> (R)-Glycerate + Nicotinamide adenine dinucleotide  (cytosol)
   Genes: WP_031527093.1 or WP_031529386.1 or WP_031530170.1 or WP_031530839.1

71. Hydroxypyruvate reductase (NADPH), EC 1.1.1.81
   H+ + Hydroxypyruvate + Nicotinamide adenine dinucleotide phosphate - reduced -> (R)-Glycerate + Nicotinamide adenine dinucleotide phosphate  (cytosol)
   Genes: WP_031529386.1

72. Ketoinositol reductase
   Myo-Inositol + Nicotinamide adenine dinucleotide phosphate <-> H+ + Nicotinamide adenine dinucleotide phosphate - reduced + 2-Inosose  (cytosol)
   Genes: WP_031525637.1 or WP_031527525.1

73. B-galactosidase, EC 3.2.1.23
   H2O + Lactose -> D-Galactose + D-Glucose  (cytosol)
   Genes: WP_031527655.1 or WP_035333583.1

74. Lyxose isomerase, EC 5.3.1.-
   L-Lyxose -> L-Xylulose  (cytosol)

75. L-xylulokinase, EC 2.7.1.53
   ATP + L-Xylulose -> ADP + H+ + L-Xylulose 5-phosphate  (cytosol)
   Genes: WP_031529257.1

76. L-xylulose 5-phosphate 3-epimerase, EC 5.1.3.22
   L-Xylulose 5-phosphate -> L-Ribulose 5-phosphate  (cytosol)
   Genes: WP_031529255.1

77. Methylmalonyl-CoA mutase
   Succinyl-CoA -> (S)-Methylmalonyl-CoA  (cytosol)
   Genes: WP_031527628.1

78. Methylmalonyl-CoA decarboxylase, EC 4.1.1.9
   H+ + (S)-Methylmalonyl-CoA -> CO2 + Propanoyl-CoA  (cytosol)

79. 2-methylcitrate synthase, EC 2.3.3.5
   H2O + Oxaloacetate + Propanoyl-CoA -> 2-Methylcitrate + Coenzyme A + H+  (cytosol)

80. 2-methylcitrate dehydratase, EC 4.2.1.79
   2-Methylcitrate -> Cis-2-Methylaconitate + H2O  (cytosol)

81. 2-methylisocitrate dehydratase, EC 4.2.1.99
   Cis-2-Methylaconitate + H2O <-> Methylisocitrate  (cytosol)
   Genes: WP_031528030.1

82. Pyruvate synthase
   2-Oxobutanoate + Coenzyme A + Ferredoxin (oxidized form 4:2) <-> CO2 + H+ + Propanoyl-CoA + Ferredoxin (reduced form 4:2)  (cytosol)

83. 3-methyl-2-oxopentanoate dehydrogenase (ferredoxin)
   (S)-3-Methyl-2-oxopentanoate + Coenzyme A + Ferredoxin (oxidized form 4:2) <-> CO2 + H+ + 2-Methylbutanoyl-CoA + Ferredoxin (reduced form 4:2)  (cytosol)

84. Phosphate acetyltransferase, EC 2.3.1.8
   Phosphate + Propanoyl-CoA -> Coenzyme A + Propanoyl phosphate  (cytosol)
   Genes: WP_031526464.1

85. Propionate kinase, EC 2.7.2.15
   ADP + Propanoyl phosphate <-> ATP + Propionate (n-C3:0)  (cytosol)
   Genes: WP_031526463.1

86. Acetate-CoA ligase (ADP-forming), EC 6.2.1.13
   ATP + Coenzyme A + Propionate (n-C3:0) -> ADP + Phosphate + Propanoyl-CoA  (cytosol)
   Genes: WP_031525740.1

87. Methylmalonyl-CoA epimerase, EC 5.1.99.1
   (R)-Methylmalonyl-CoA <-> (S)-Methylmalonyl-CoA  (cytosol)
   Genes: WP_031530716.1

88. Methylmalonyl-CoA mutase, EC 5.4.99.2
   Succinyl-CoA -> (R)-Methylmalonyl-CoA  (cytosol)
   Genes: WP_031527628.1 or (WP_031527628.1 and WP_031527629.1)

89. D-mannonate hydrolyase, EC 4.2.1.8
   D-Mannonate -> 2-Dehydro-3-deoxy-D-gluconate + H2O  (cytosol)
   Genes: WP_031528890.1

90. Phosphofructokinase, EC 2.7.1.56
   ATP + D-Tagatose 6-phosphate -> ADP + H+ + D-Tagatose 1,6-biphosphate  (cytosol)
   Genes: WP_031526353.1 or WP_031530634.1

91. Phosphoglycolate phosphatase, EC 3.1.3.18
   2-Phosphoglycolate + H2O -> Glycolate + Phosphate  (cytosol)
   Genes: WP_031526003.1 or WP_031526688.1

92. Glycolate oxidase
   Glycolate + Ubiquinone-8 -> Glyoxylate + Ubiquinol-8  (cytosol)

93. Glycine transaminase, EC 2.6.1.44
   L-Glutamate + Glyoxylate -> 2-Oxoglutarate + Glycine  (cytosol)
   Genes: WP_031526200.1

94. Phosphomannomutase, EC 5.4.2.8
   D-Mannose 1-phosphate <-> D-Mannose 6-phosphate  (cytosol)
   Genes: WP_031525834.1 or WP_031528685.1

95. Mannose 6-phosphate phosphatase
   H2O + D-Mannose 6-phosphate -> D-Mannose + Phosphate  (cytosol)
   Genes: WP_031529356.1

96. Hexokinase (D-mannose:ATP), EC 2.7.1.7
   ATP + D-Mannose -> ADP + H+ + D-Mannose 6-phosphate  (cytosol)
   Genes: WP_031527541.1

97. L-rhamnose isomerase, EC 5.3.1.14
   L-Rhamnose <-> L-Rhamnulose  (cytosol)
   Genes: WP_031526286.1

98. Rhamnulokinase, EC 2.7.1.5
   ATP + L-Rhamnulose -> ADP + H+ + L-Rhamnulose 1-phosphate  (cytosol)

99. Sucrose hydrolyzing enzyme, EC 3.2.1.48
   H2O + Sucrose -> D-Fructose + D-Glucose  (cytosol)
   Genes: WP_051663957.1

100. Trehalose-6-phosphate hydrolase, EC 3.2.1.93
   H2O + Alpha,alpha'-Trehalose 6-phosphate -> D-Glucose 6-phosphate + D-Glucose  (cytosol)
   Genes: WP_031526884.1 or WP_031527356.1 or WP_051663957.1

101. Alpha,alpha-trehalase (periplasm), EC 3.2.1.28
   H2O + Trehalose -> 2 D-Glucose  (periplasm)
   Genes: WP_084165651.1

102. Uridine hydrolase, EC 3.2.2.3
   H2O + Uridine -> D-Ribose + Uracil  (cytosol)
   Genes: WP_031530123.1

103. Xylose isomerase, EC 5.3.1.5
   D-Xylose <-> D-Xylulose  (cytosol)
   Genes: WP_031526178.1

104. Xylulokinase, EC 2.7.1.17
   ATP + D-Xylulose -> ADP + H+ + D-Xylulose 5-phosphate  (cytosol)
   Genes: WP_031528902.1 or WP_031529257.1

105. Glycerol-3-phosphatase, EC 3.1.3.21
   Glycerol 3-phosphate + H2O -> Glycerol + Phosphate  (cytosol)
   Genes: WP_031529356.1

106. Glycerol kinase, EC 2.7.1.30
   ATP + Glycerol -> ADP + Glycerol 3-phosphate + H+  (cytosol)
   Genes: WP_031529452.1